# Cysteine and methionine metabolism - Pseudoblastomonas flavescens
KEGG pathway aflv00270
Organism: Pseudoblastomonas flavescens (Prokaryotes > Bacteria > Alphaproteobacteria > Pseudoblastomonas)
Genes are placed on KEGG's reference pathway by orthology. The organism may not use every step.
Class: Metabolism > Amino acid metabolism

Cysteine and methionine are sulfur-containing amino acids. Cysteine is synthesized from serine through different pathways in different organism groups. In bacteria and plants, cysteine is converted from serine (via acetylserine) by transfer of hydrogen sulfide. In animals, methionine-derived homocysteine is used as sulfur source and its condensation product with serine (cystathionine) is converted to cysteine. Cysteine is metabolized to pyruvate in multiple routes. Methionine is an essential amino acid, which animals cannot synthesize. In bacteria and plants, methionine is synthesized from aspartate. S-Adenosylmethionine (SAM), synthesized from methionine and ATP, is a methyl group donor in many important transfer reactions including DNA methylation for regulation of gene expression. SAM may also be used to regenerate methionine in the methionine salvage pathway.

Cysteine biosynthesis, serine => cysteine (module M00021, complete in this genome)
1. L-Serine <=> O-Acetyl-L-serine. L-Serine + Acetyl-CoA <=> O-Acetyl-L-serine + CoA (R00586, EC 2.3.1.30). Catalysed by serine O-acetyltransferase: QQW98_01450.
2. O-Acetyl-L-serine + Hydrogen sulfide => L-Cysteine. O-Acetyl-L-serine + Hydrogen sulfide <=> L-Cysteine + Acetate (R00897, EC 2.5.1.47). Catalysed by cysteine synthase: QQW98_02250, cysK (QQW98_11750).

Methionine biosynthesis, aspartate => homoserine => methionine (module M00017, partly present)
1. L-Aspartate => 4-Phospho-L-aspartate. ATP + L-Aspartate <=> ADP + 4-Phospho-L-aspartate (R00480, EC 2.7.2.4). Catalysed by aspartate kinase: QQW98_06265.
2. 4-Phospho-L-aspartate => L-Aspartate 4-semialdehyde. L-Aspartate 4-semialdehyde + Orthophosphate + NADP+ <=> 4-Phospho-L-aspartate + NADPH + H+ (R02291, EC 1.2.1.11). Catalysed by aspartate-semialdehyde dehydrogenase: QQW98_10530.
3. L-Aspartate 4-semialdehyde <=> L-Homoserine. L-Homoserine + NAD+ <=> L-Aspartate 4-semialdehyde + NADH + H+ (R01773, EC 1.1.1.3). Catalysed by homoserine dehydrogenase: QQW98_04450. Alternatively: L-Homoserine + NADP+ <=> L-Aspartate 4-semialdehyde + NADPH + H+ (R01775, EC 1.1.1.3). Catalysed by homoserine dehydrogenase: QQW98_04450.
4. L-Homoserine <=> O-Succinyl-L-homoserine. Succinyl-CoA + L-Homoserine <=> CoA + O-Succinyl-L-homoserine (R01777, EC 2.3.1.46). Catalysed by homoserine O-acetyltransferase/O-succinyltransferase: QQW98_03340.
5. O-Succinyl-L-homoserine => L-Cystathionine. Reaction R03260. No gene is listed for this step.
6. From the product of step 3: L-Homoserine => O-Phospho-L-homoserine. Reaction R01771. No gene is listed for this step.
7. O-Phospho-L-homoserine => L-Cystathionine. Reaction R13363. No gene is listed for this step.
8. L-Cystathionine => L-Homocysteine. L-Cystathionine + H2O <=> L-Homocysteine + Ammonia + Pyruvate (R01286, EC 4.4.1.13). Catalysed by cysteine-S-conjugate beta-lyase: metC (QQW98_02085).
9. L-Homocysteine => L-Methionine. 5-Methyltetrahydrofolate + L-Homocysteine <=> Tetrahydrofolate + L-Methionine (R00946, EC 2.1.1.13). Catalysed by 5-methyltetrahydrofolate--homocysteine methyltransferase: metH (QQW98_00265).

Methionine degradation (module M00035, partly present)
1. L-Methionine => S-Adenosyl-L-methionine. Orthophosphate + Diphosphate + S-Adenosyl-L-methionine <=> ATP + L-Methionine + H2O (R00177, EC 2.5.1.6). Catalysed by S-adenosylmethionine synthetase: metK (QQW98_06010).
2. S-Adenosyl-L-methionine => S-Adenosyl-L-homocysteine. Reaction R04858. No gene is listed for this step.
3. S-Adenosyl-L-homocysteine => L-Homocysteine. S-Adenosyl-L-homocysteine + H2O <=> Adenosine + L-Homocysteine (R00192, EC 3.13.2.1). Catalysed by adenosylhomocysteinase: ahcY (QQW98_12970).
4. L-Serine + L-Homocysteine => L-Cystathionine. Reaction R01290. No gene is listed for this step.

Further reactions
* 5'-Methylthioadenosine => S-Methyl-5-thio-D-ribose 1-phosphate. 5'-Methylthioadenosine + Orthophosphate <=> Adenine + S-Methyl-5-thio-D-ribose 1-phosphate (R01402, EC 2.4.2.28). Catalysed by 5'-methylthioadenosine phosphorylase: mtnP (QQW98_09290); purine-nucleoside/S-methyl-5'-thioadenosine phosphorylase / adenosine deaminase: pgeF (QQW98_04590).
* 4-Methylthio-2-oxobutanoic acid => L-Methionine. 4-Methylthio-2-oxobutanoic acid + L-Glutamate <=> L-Methionine + 2-Oxoglutarate (R07396, EC 2.6.1.57). Catalysed by aromatic-amino-acid transaminase: QQW98_02830.
* L-Methionine => Methanethiol. L-Methionine + H2O <=> Methanethiol + Ammonia + 2-Oxobutanoate (R00654, EC 4.4.1.11). Catalysed by methionine-gamma-lyase: QQW98_08910.
* L-Homoserine => O-Acetyl-L-homoserine. Acetyl-CoA + L-Homoserine <=> CoA + O-Acetyl-L-homoserine (R01776, EC 2.3.1.31). Catalysed by homoserine O-acetyltransferase/O-succinyltransferase: QQW98_03340.
* 2-Oxobutanoate <=> (S)-2-Aminobutanoate. (S)-2-Aminobutanoate + 2-Oxoglutarate <=> 2-Oxobutanoate + L-Glutamate (R10991, EC 2.6.1.42). Catalysed by branched-chain amino acid aminotransferase: QQW98_00920, QQW98_11510.
* (S)-2-Aminobutanoate => gamma-L-Glutamyl-L-2-aminobutyrate. ATP + L-Glutamate + (S)-2-Aminobutanoate <=> ADP + Orthophosphate + gamma-L-Glutamyl-L-2-aminobutyrate (R10993, EC 6.3.2.2). Catalysed by glutamate---cysteine ligase: QQW98_00790.
* gamma-L-Glutamyl-L-2-aminobutyrate => Ophthalmate. ATP + gamma-L-Glutamyl-L-2-aminobutyrate + Glycine <=> ADP + Orthophosphate + Ophthalmate (R10994, EC 6.3.2.3). Catalysed by glutathione synthase: gshB (QQW98_11675).
* O-Succinyl-L-homoserine => L-Homocysteine. O-Succinyl-L-homoserine + Hydrogen sulfide <=> L-Homocysteine + Succinate (R01288, EC 2.5.1.-). Catalysed by O-succinylhomoserine sulfhydrylase: QQW98_09715.
* L-Cysteine <=> Pyruvate. L-Cysteine + H2O <=> Hydrogen sulfide + Pyruvate + Ammonia (R00782, EC 4.4.1.13). Catalysed by cysteine-S-conjugate beta-lyase: metC.
* Mercaptopyruvate => Pyruvate. Mercaptopyruvate + Thioredoxin <=> Hydrogen sulfide + Pyruvate + Thioredoxin disulfide (R03105, EC 2.8.1.2). Catalysed by thiosulfate/3-mercaptopyruvate sulfurtransferase: sseA (QQW98_02080).
* L-Cysteine <=> D-Cysteine (R00903, EC 5.1.1.10). Catalysed by amino-acid racemase: QQW98_00455.
* L-Cystine => Thiocysteine. L-Cystine + H2O <=> Pyruvate + Ammonia + Thiocysteine (R02408, EC 4.4.1.13). Catalysed by cysteine-S-conjugate beta-lyase: metC.
* L-Serine => Dehydroalanine. L-Serine <=> Dehydroalanine + H2O (R00590, EC 4.3.1.17). Catalysed by L-serine dehydratase: QQW98_03695.
* O-Phospho-L-serine <=> 3-Phosphonooxypyruvate. O-Phospho-L-serine + 2-Oxoglutarate <=> 3-Phosphonooxypyruvate + L-Glutamate (R04173, EC 2.6.1.52). Catalysed by phosphoserine aminotransferase: QQW98_09505.
* 3-Phosphonooxypyruvate <=> 3-Phospho-D-glycerate. 3-Phospho-D-glycerate + NAD+ <=> 3-Phosphonooxypyruvate + NADH + H+ (R01513, EC 1.1.1.95). Catalysed by D-3-phosphoglycerate dehydrogenase / 2-oxoglutarate reductase: serA (QQW98_09510).
* O-Phospho-L-serine => L-Cysteine. O-Phospho-L-serine + Hydrogen sulfide <=> L-Cysteine + Orthophosphate (R07274, EC 2.5.1.47). Catalysed by cysteine synthase: QQW98_02250, cysK.
* L-Methionine S-oxide => L-Methionine. L-Methionine + Thioredoxin disulfide + H2O <=> L-Methionine S-oxide + Thioredoxin (R02025, EC 1.8.4.14). Catalysed by L-methionine (R)-S-oxide reductase: QQW98_04985.
* (2R)-3-Sulfolactate <=> 3-Sulfopyruvate. (2R)-3-Sulfolactate + NAD+ <=> 3-Sulfopyruvate + NADH + H+ (R07136, EC 1.1.1.37). Catalysed by malate dehydrogenase: mdh (QQW98_10015).

Modules complete in this genome
* Cysteine biosynthesis, serine => cysteine (M00021)
